Organism: Aquirufa nivalisilvae. Proteins placed by automatic annotation (unreviewed entries).

Sub-pathway: AMP from ADP
Step 1 of 1: adenylate kinase (EC 2.7.4.3). Genes: adk (HME7025_02040, A0A2S2DX25)
  AMP + ATP = 2 ADP [RHEA:12973]

Pathway: AMP biosynthesis via salvage pathway (purine metabolism) in Aquirufa nivalisilvae.
